Chorismate biosynthesis in Ancylomarina salipaludis

Class: Metabolic intermediate biosynthesis. Proteins placed by automatic annotation (unreviewed entries).

Sub-pathway: chorismate from D-erythrose 4-phosphate and phosphoenolpyruvate
Step 3 of 7: 3-dehydroquinate dehydratase (EC 4.2.1.10). Genes: aroQ (EO244_07250, A0A4Q1JM71)
  3-dehydroquinate = 3-dehydroshikimate + H2O [RHEA:21096]
Step 5 of 7: shikimate kinase (EC 2.7.1.71). Genes: aroK (EO244_02620, A0A4V1N0E5)
  shikimate + ATP = 3-phosphoshikimate + ADP + H(+) [RHEA:13121]
Step 6 of 7: 3-phosphoshikimate 1-carboxyvinyltransferase (EC 2.5.1.19). Genes: aroA (EO244_13580, A0A4Q1JIU2)
  3-phosphoshikimate + phosphoenolpyruvate = 5-O-(1-carboxyvinyl)-3-phosphoshikimate + phosphate [RHEA:21256]
Step 7 of 7: chorismate synthase (EC 4.2.3.5). Genes: aroC (EO244_09345, A0A4Q1JL97)
  5-O-(1-carboxyvinyl)-3-phosphoshikimate = chorismate + phosphate [RHEA:21020]
